Organism: Davidia involucrata
Source: MapMan bin assignment (PLAZA 5.0)

E3 ubiquitin ligase component LTN1 (2):
Dinv09685, Dinv12245

Component RQC1 (1):
Dinv32661

Component RQC2 (1):
Dinv15127

MapMan bin: Protein biosynthesis > mRNA quality control > NGD No-Go Decay > Ribosome-associated Quality Control (RQC) complex
Identifier: 17.3.3.2
Parent bin: Protein biosynthesis > mRNA quality control > NGD No-Go Decay
Child terms with annotated genes: Protein biosynthesis > mRNA quality control > NGD No-Go Decay > Ribosome-associated Quality Control (RQC) complex > E3 ubiquitin ligase component LTN1 (2); Protein biosynthesis > mRNA quality control > NGD No-Go Decay > Ribosome-associated Quality Control (RQC) complex > component RQC1 (1); Protein biosynthesis > mRNA quality control > NGD No-Go Decay > Ribosome-associated Quality Control (RQC) complex > component RQC2 (1)
